Coenzyme A biosynthesis in Paenibacillus endophyticus

Class: Cofactor biosynthesis. Proteins placed by automatic annotation (unreviewed entries).

Sub-pathway: CoA from (R)-pantothenate
Step 1 of 5: pantothenate kinase (EC 2.7.1.33). Genes: coaX (FHS16_006217, A0A7W5CEF0)
  (R)-pantothenate + ATP = (R)-4'-phosphopantothenate + ADP + H(+) [RHEA:16373]
Step 3 of 5: phosphopantothenoylcysteine decarboxylase (EC 4.1.1.36); phosphopantothenate--cysteine ligase (CTP) (EC 6.3.2.5). Genes: coaBC (FHS16_002267, A0A7W5C6R0)
  N-[(R)-4-phosphopantothenoyl]-L-cysteine + H(+) = (R)-4'-phosphopantetheine + CO2 [RHEA:16793]
  (R)-4'-phosphopantothenate + L-cysteine + CTP = N-[(R)-4-phosphopantothenoyl]-L-cysteine + CMP + diphosphate + H(+) [RHEA:19397]
Step 4 of 5: pantetheine-phosphate adenylyltransferase (EC 2.7.7.3). Genes: coaD (FHS16_004553, A0A7W5CB41), coaD (FHS16_002201, A0A7W5G9W8)
  (R)-4'-phosphopantetheine + ATP + H(+) = 3'-dephospho-CoA + diphosphate [RHEA:19801]
Step 5 of 5: dephospho-CoA kinase (EC 2.7.1.24). Genes: coaE (FHS16_001531, A0A7W5C5D1)
  3'-dephospho-CoA + ATP = ADP + CoA + H(+) [RHEA:18245]
